L-valine biosynthesis in Hydnomerulius pinastri MD-312

Class: Amino-acid biosynthesis. Proteins placed by automatic annotation (unreviewed entries).

Sub-pathway: L-valine from pyruvate
Step 3 of 4: dihydroxy-acid dehydratase (EC 4.2.1.9). Genes: HYDPIDRAFT_176436 (A0A0C9WD21)
  (2R)-2,3-dihydroxy-3-methylbutanoate = 3-methyl-2-oxobutanoate + H2O [RHEA:24809]
  (2R,3R)-2,3-dihydroxy-3-methylpentanoate = (S)-3-methyl-2-oxopentanoate + H2O [RHEA:27694]
